Transport, Inner Membrane in Zimmermannella faecalis ATCC 13722 B187
Subsystem of EMBL GEMs Zimmermannella faecalis ATCC 13722 B187, a genome-scale metabolic model of Zimmermannella faecalis ATCC 13722 B187. It holds 87 reactions and 47 genes.
The model file names no subsystems; reactions are grouped by the subsystem or pathway that their identifiers have in BiGG, VMH, KEGG or MetaCyc, so a group may be only a fragment of its pathway.

1. 2-Acyl-sn-glycero-3-phosphoethanolamine (n-C12:0) transporter via facilitated diffusion (periplasm)
   2-Acyl-sn-glycero-3-phosphoethanolamine (n-C12:0) [periplasm] → 2-Acyl-sn-glycero-3-phosphoethanolamine (n-C12:0) [cytosol]

2. 2-Acyl-sn-glycero-3-phosphoethanolamine (n-C14:0) transporter via facilitated diffusion (periplasm)
   2-Acyl-sn-glycero-3-phosphoethanolamine (n-C14:0) [periplasm] → 2-Acyl-sn-glycero-3-phosphoethanolamine (n-C14:0) [cytosol]

3. 2-Acyl-sn-glycero-3-phosphoethanolamine (n-C14:1) transporter via facilitated diffusion (periplasm)
   2-Acyl-sn-glycero-3-phosphoethanolamine (n-C14:1) [periplasm] → 2-Acyl-sn-glycero-3-phosphoethanolamine (n-C14:1) [cytosol]

4. 2-Acyl-sn-glycero-3-phosphoethanolamine (n-C16:0) transporter via facilitated diffusion (periplasm)
   2-Acyl-sn-glycero-3-phosphoethanolamine (n-C16:0) [periplasm] → 2-Acyl-sn-glycero-3-phosphoethanolamine (n-C16:0) [cytosol]

5. 2-Acyl-sn-glycero-3-phosphoethanolamine (n-C16:1) transporter via facilitated diffusion (periplasm)
   2-Acyl-sn-glycero-3-phosphoethanolamine (n-C16:1) [periplasm] → 2-Acyl-sn-glycero-3-phosphoethanolamine (n-C16:1) [cytosol]

6. 2-Acyl-sn-glycero-3-phosphoethanolamine (n-C18:0) transporter via facilitated diffusion (periplasm)
   2-Acyl-sn-glycero-3-phosphoethanolamine (n-C18:0) [periplasm] → 2-Acyl-sn-glycero-3-phosphoethanolamine (n-C18:0) [cytosol]

7. 2-Acyl-sn-glycero-3-phosphoethanolamine (n-C18:1) transporter via facilitated diffusion (periplasm)
   2-Acyl-sn-glycero-3-phosphoethanolamine (n-C18:1) [periplasm] → 2-Acyl-sn-glycero-3-phosphoethanolamine (n-C18:1) [cytosol]

8. 2-Acyl-sn-glycero-3-phosphoglycerol (n-C14:0) transporter via facilitated diffusion (periplasm)
   2-Acyl-sn-glycero-3-phosphoglycerol (n-C14:0) [periplasm] → 2-Acyl-sn-glycero-3-phosphoglycerol (n-C14:0) [cytosol]

9. 2-Acyl-sn-glycero-3-phosphoglycerol (n-C14:1) transporter via facilitated diffusion (periplasm)
   2-Acyl-sn-glycero-3-phosphoglycerol (n-C14:1) [periplasm] → 2-Acyl-sn-glycero-3-phosphoglycerol (n-C14:1) [cytosol]

10. 2-Acyl-sn-glycero-3-phosphoglycerol (n-C18:0) transporter via facilitated diffusion (periplasm)
   2-Acyl-sn-glycero-3-phosphoglycerol (n-C18:0) [periplasm] → 2-Acyl-sn-glycero-3-phosphoglycerol (n-C18:0) [cytosol]

11. 3OXOADPt LPAREN pp RPAREN
   H+ [periplasm] + 3-Oxoadipate [periplasm] ⇌ H+ [cytosol] + 3-Oxoadipate [cytosol]
   Genes: WP_019617932.1

12. 4 hydroxyphenylacetate transport in via proton symport periplasm
   H+ [periplasm] + 4-Hydroxyphenylacetate [periplasm] → H+ [cytosol] + 4-Hydroxyphenylacetate [cytosol]
   Genes: WP_019618619.1

13. Na+/Acetate symport (periplasm)
   Acetate [periplasm] + Sodium [periplasm] ⇌ Acetate [cytosol] + Sodium [cytosol]
   Genes: WP_019619303.1

14. 2-oxoglutarate reversible transport via symport (periplasm)
   2-Oxoglutarate [periplasm] + H+ [periplasm] ⇌ 2-Oxoglutarate [cytosol] + H+ [cytosol]
   Genes: WP_019617932.1 or WP_051082918.1

15. D-alanyl-D-alanine (DalaDala) transport via ABC system (periplasm)
   ATP [cytosol] + H2O [cytosol] + D-Alanyl-D-alanine [periplasm] → ADP [cytosol] + D-Alanyl-D-alanine [cytosol] + H+ [cytosol] + Phosphate [cytosol]
   Genes: (WP_019617945.1 and WP_019618059.1 and WP_019618060.1 and WP_019618063.1 and WP_019619499.1) or (WP_019618059.1 and WP_019618060.1 and WP_019618063.1 and WP_019618499.1 and WP_019619499.1)

16. L-alanine transport in via proton symport (periplasm)
   L-Alanine [periplasm] + H+ [periplasm] → L-Alanine [cytosol] + H+ [cytosol]
   Genes: WP_019619716.1

17. L-arabinose transport via proton antiport (periplasm)
   L-Arabinose [cytosol] + H+ [periplasm] → H+ [cytosol] + L-Arabinose [periplasm]
   Genes: WP_019618968.1

18. L-asparagine reversible transport via proton symport (periplasm)
   L-Asparagine [periplasm] + H+ [periplasm] ⇌ L-Asparagine [cytosol] + H+ [cytosol]
   Genes: WP_019618873.1

19. Arsenite transporter via sodium antiport (periplasm)
   Arsenite [cytosol] + Sodium [periplasm] → Sodium [cytosol] + Arsenite [periplasm]
   Genes: WP_019619871.1

20. L-aspartate transport in via proton symport (periplasm)
   L-Aspartate [periplasm] + H+ [periplasm] → L-Aspartate [cytosol] + H+ [cytosol]
   Genes: WP_083919539.1

21. Beta-alanine transport in via proton symport (periplasm)
   Beta-Alanine [periplasm] + H+ [periplasm] → Beta-Alanine [cytosol] + H+ [cytosol]
   Genes: WP_019619716.1

22. Benzyl alcohol transport in via proton symport (periplasm)
   H+ [periplasm] + Benzyl alcohol [periplasm] → H+ [cytosol] + Benzyl alcohol [cytosol]

23. Calcium transport via ABC system (periplasm), EC 3.6.3.8
   ATP [cytosol] + H2O [cytosol] + Calcium [periplasm] → ADP [cytosol] + Calcium [cytosol] + H+ [cytosol] + Phosphate [cytosol]
   Genes: WP_019619059.1

24. Catechol transport via diffusion   periplasm
   Catechol [periplasm] ⇌ Catechol [cytosol]

25. Choline transport via proton symport (periplasm)
   Choline [periplasm] + H+ [periplasm] → Choline [cytosol] + H+ [cytosol]
   Genes: WP_019619142.1

26. D-carnitine outward transport (H+ antiport)
   D-Carnitine [periplasm] + H+ [periplasm] ⇌ D-Carnitine [cytosol] + H+ [cytosol]
   Genes: WP_019618156.1

27. L-carnitine outward transport (H+ antiport)
   L-Carnitine [periplasm] + H+ [periplasm] ⇌ L-Carnitine [cytosol] + H+ [cytosol]
   Genes: WP_019618156.1

28. Crotonobetaine transport via ABC system (periplasm)
   ATP [cytosol] + H2O [cytosol] + Crotonobetaine [periplasm] → ADP [cytosol] + Crotonobetaine [cytosol] + H+ [cytosol] + Phosphate [cytosol]

29. Cronobetaine outward transport (H+ antiport)
   Crotonobetaine [periplasm] + H+ [periplasm] ⇌ Crotonobetaine [cytosol] + H+ [cytosol]
   Genes: WP_019618156.1

30. L-cysteine uptake via ABC system (periplasm), EC 3.6.3.21
   ATP [cytosol] + H2O [cytosol] + L-Cysteine [periplasm] → ADP [cytosol] + L-Cysteine [cytosol] + H+ [cytosol] + Phosphate [cytosol]
   Genes: WP_019618816.1 and WP_019619486.1 and WP_019619487.1

31. D-alanine transport in via proton symport (periplasm)
   D-Alanine [periplasm] + H+ [periplasm] → D-Alanine [cytosol] + H+ [cytosol]
   Genes: WP_019619716.1

32. D-arabinose transport via proton antiport (periplasm)
   H+ [periplasm] + D Arabinose [cytosol] → H+ [cytosol] + D Arabinose [periplasm]
   Genes: WP_019618387.1 or WP_019618968.1

33. D-serine transport in via proton symport (periplasm)
   H+ [periplasm] + D-Serine [periplasm] → H+ [cytosol] + D-Serine [cytosol]
   Genes: WP_019619716.1

34. Enterochelin transport2 via ABC system periplasm
   ATP [cytosol] + Enterochelin [cytosol] + H2O [cytosol] → ADP [cytosol] + H+ [cytosol] + Phosphate [cytosol] + Enterochelin [periplasm]
   Genes: WP_019619146.1

35. Formamide transport
   Formamide [cytosol] ⇌ Formamide [periplasm]

36. D-gluconate transport via proton symport, reversible (periplasm)
   D-Gluconate [periplasm] + H+ [periplasm] ⇌ D-Gluconate [cytosol] + H+ [cytosol]
   Genes: WP_019618368.1 or WP_019618390.1

37. L-glutamine transport via ABC system (periplasm), EC 3.6.3.21
   ATP [cytosol] + H2O [cytosol] + L-Glutamine [periplasm] → ADP [cytosol] + L-Glutamine [cytosol] + H+ [cytosol] + Phosphate [cytosol]
   Genes: WP_019618656.1 and WP_026339883.1

38. L-glutamate transport via proton symport, reversible (periplasm)
   L-Glutamate [periplasm] + H+ [periplasm] ⇌ L-Glutamate [cytosol] + H+ [cytosol]
   Genes: WP_083919539.1

39. 4-aminobutyrate/glutamate antiport (periplasm)
   4-Aminobutanoate [cytosol] + L-Glutamate [periplasm] ⇌ L-Glutamate [cytosol] + 4-Aminobutanoate [periplasm]

40. 4-aminobutyrate transport in via proton symport (periplasm)
   4-Aminobutanoate [periplasm] + H+ [periplasm] → 4-Aminobutanoate [cytosol] + H+ [cytosol]
   Genes: WP_019619293.1

41. Glycine betaine transport via proton symport (periplasm)
   Glycine betaine [periplasm] + H+ [periplasm] → Glycine betaine [cytosol] + H+ [cytosol]
   Genes: WP_019618156.1

42. Glycolate transport via proton symport, reversible (periplasm)
   Glycolate [periplasm] + H+ [periplasm] ⇌ Glycolate [cytosol] + H+ [cytosol]

43. Glycolate transport via sodium symport (periplasm)
   Glycolate [periplasm] + Sodium [periplasm] → Glycolate [cytosol] + Sodium [cytosol]
   Genes: WP_019619303.1

44. Glycerol transport via channel (periplasm)
   Glycerol [cytosol] ⇌ Glycerol [periplasm]
   Genes: none (spontaneous)

45. Glycine transport in via proton symport (periplasm)
   Glycine [periplasm] + H+ [periplasm] → Glycine [cytosol] + H+ [cytosol]
   Genes: WP_019619716.1

46. H2O transport via diffusion (periplasm)
   H2O [periplasm] ⇌ H2O [cytosol]
   Genes: WP_019618286.1 (can also be spontaneous)

47. Hexanoate transport via proton symport, reversible (periplasm)
   H+ [periplasm] + Hexanoate (n-C6:0) [periplasm] ⇌ H+ [cytosol] + Hexanoate (n-C6:0) [cytosol]

48. L-histidine transport via ABC system (periplasm), EC 3.6.3.21
   ATP [cytosol] + H2O [cytosol] + L-Histidine [periplasm] → ADP [cytosol] + H+ [cytosol] + L-Histidine [cytosol] + Phosphate [cytosol]
   Genes: WP_019618656.1 and WP_026339883.1

49. Manganese (Mn+2) transport in via proton symport (periplasm)
   H+ [periplasm] + Mn2+ [periplasm] → H+ [cytosol] + Mn2+ [cytosol]
   Genes: WP_019618564.1 or (WP_019618746.1 and WP_019618747.1 and WP_026339734.1)

50. Phosphatidate transport via ABC system (n-C16:0, periplasm)
   ATP [cytosol] + H2O [cytosol] + 1,2-dihexadecanoyl-sn-glycerol 3-phosphate [cytosol] → ADP [cytosol] + H+ [cytosol] + Phosphate [cytosol] + 1,2-dihexadecanoyl-sn-glycerol 3-phosphate [periplasm]
   Genes: WP_019619786.1

51. Phosphatidate transport via ABC system (n-C18:1, periplasm)
   ATP [cytosol] + H2O [cytosol] + 1,2-dioctadec-11-enoyl-sn-glycerol 3-phosphate [cytosol] → ADP [cytosol] + H+ [cytosol] + Phosphate [cytosol] + 1,2-dioctadec-11-enoyl-sn-glycerol 3-phosphate [periplasm]
   Genes: WP_019619786.1

52. Phenylacetic acid transport via sodium symport MSF
   Sodium [periplasm] + Phenylacetic acid [periplasm] ⇌ Sodium [cytosol] + Phenylacetic acid [cytosol]
   Genes: WP_019619303.1

53. Phosphatidylethanolamine transport via ABC system (n-C12:0, periplasm)
   ATP [cytosol] + H2O [cytosol] + Phosphatidylethanolamine (didodecanoyl, n-C12:0) [cytosol] → ADP [cytosol] + H+ [cytosol] + Phosphate [cytosol] + Phosphatidylethanolamine (didodecanoyl, n-C12:0) [periplasm]
   Genes: WP_019619786.1

54. Phosphatidylethanolamine transport via ABC system (n-C14:0, periplasm)
   ATP [cytosol] + H2O [cytosol] + Phosphatidylethanolamine (ditetradecanoyl, n-C14:0) [cytosol] → ADP [cytosol] + H+ [cytosol] + Phosphate [cytosol] + Phosphatidylethanolamine (ditetradecanoyl, n-C14:0) [periplasm]
   Genes: WP_019619786.1

55. Phosphatidylethanolamine transport via ABC system (n-C14:1, periplasm)
   ATP [cytosol] + H2O [cytosol] + Phosphatidylethanolamine (ditetradec-7-enoyl, n-C14:1) [cytosol] → ADP [cytosol] + H+ [cytosol] + Phosphate [cytosol] + Phosphatidylethanolamine (ditetradec-7-enoyl, n-C14:1) [periplasm]
   Genes: WP_019619786.1

56. Phosphatidylethanolamine transport via ABC system (n-C16:0, periplasm)
   ATP [cytosol] + H2O [cytosol] + Phosphatidylethanolamine (dihexadecanoyl, n-C16:0) [cytosol] → ADP [cytosol] + H+ [cytosol] + Phosphate [cytosol] + Phosphatidylethanolamine (dihexadecanoyl, n-C16:0) [periplasm]
   Genes: WP_019619786.1

57. Phosphatidylethanolamine transport via ABC system (n-C16:1, periplasm)
   ATP [cytosol] + H2O [cytosol] + Phosphatidylethanolamine (dihexadec-9enoyl, n-C16:1) [cytosol] → ADP [cytosol] + H+ [cytosol] + Phosphate [cytosol] + Phosphatidylethanolamine (dihexadec-9enoyl, n-C16:1) [periplasm]
   Genes: WP_019619786.1

58. Phosphatidylethanolamine transport via ABC system (n-C18:0, periplasm)
   ATP [cytosol] + H2O [cytosol] + Phosphatidylethanolamine (dioctadecanoyl, n-C18:0) [cytosol] → ADP [cytosol] + H+ [cytosol] + Phosphate [cytosol] + Phosphatidylethanolamine (dioctadecanoyl, n-C18:0) [periplasm]
   Genes: WP_019619786.1

59. Phosphatidylethanolamine transport via ABC system (n-C18:1, periplasm)
   ATP [cytosol] + H2O [cytosol] + Phosphatidylethanolamine (dioctadec-11-enoyl, n-C18:1) [cytosol] → ADP [cytosol] + H+ [cytosol] + Phosphate [cytosol] + Phosphatidylethanolamine (dioctadec-11-enoyl, n-C18:1) [periplasm]
   Genes: WP_019619786.1

60. Phosphatidylglycerol transport via ABC system (n-C12:0, periplasm)
   ATP [cytosol] + H2O [cytosol] + Phosphatidylglycerol (didodecanoyl, n-C12:0) [cytosol] → ADP [cytosol] + H+ [cytosol] + Phosphate [cytosol] + Phosphatidylglycerol (didodecanoyl, n-C12:0) [periplasm]
   Genes: WP_019619786.1

61. Phosphatidylglycerol transport via ABC system (n-C14:0, periplasm)
   ATP [cytosol] + H2O [cytosol] + Phosphatidylglycerol (ditetradecanoyl, n-C14:0) [cytosol] → ADP [cytosol] + H+ [cytosol] + Phosphate [cytosol] + Phosphatidylglycerol (ditetradecanoyl, n-C14:0) [periplasm]
   Genes: WP_019619786.1

62. Phosphatidylglycerol transport via ABC system (n-C14:1, periplasm)
   ATP [cytosol] + H2O [cytosol] + Phosphatidylglycerol (ditetradec-7-enoyl, n-C14:1) [cytosol] → ADP [cytosol] + H+ [cytosol] + Phosphate [cytosol] + Phosphatidylglycerol (ditetradec-7-enoyl, n-C14:1) [periplasm]
   Genes: WP_019619786.1

63. Phosphatidylglycerol transport via ABC system (n-C16:0, periplasm)
   ATP [cytosol] + H2O [cytosol] + Phosphatidylglycerol (dihexadecanoyl, n-C16:0) [cytosol] → ADP [cytosol] + H+ [cytosol] + Phosphate [cytosol] + Phosphatidylglycerol (dihexadecanoyl, n-C16:0) [periplasm]
   Genes: WP_019619786.1

64. Phosphatidylglycerol transport via ABC system (n-C18:0, periplasm)
   ATP [cytosol] + H2O [cytosol] + Phosphatidylglycerol (dioctadecanoyl, n-C18:0) [cytosol] → ADP [cytosol] + H+ [cytosol] + Phosphate [cytosol] + Phosphatidylglycerol (dioctadecanoyl, n-C18:0) [periplasm]
   Genes: WP_019619786.1

65. Phosphatidylglycerophosphate transport via ABC system (n-C16:0, periplasm)
   ATP [cytosol] + H2O [cytosol] + Phosphatidylglycerophosphate (dihexadecanoyl, n-C16:0) [cytosol] → ADP [cytosol] + H+ [cytosol] + Phosphate [cytosol] + Phosphatidylglycerophosphate (dihexadecanoyl, n-C16:0) [periplasm]
   Genes: WP_019619786.1

66. Phosphate transport in via three Na+ symporter (periplasm)
   3 Sodium [periplasm] + Phosphate [periplasm] → 3 Sodium [cytosol] + Phosphate [cytosol]

67. L-proline reversible transport via proton symport (periplasm)
   H+ [periplasm] + L-Proline [periplasm] ⇌ H+ [cytosol] + L-Proline [cytosol]
   Genes: WP_019618156.1

68. Putrescine transport via ABC system (periplasm), EC 3.6.3.31
   ATP [cytosol] + H2O [cytosol] + Putrescine [periplasm] → ADP [cytosol] + H+ [cytosol] + Phosphate [cytosol] + Putrescine [cytosol]
   Genes: WP_019619691.1

69. Putrescine transport in via proton symport
   H+ [periplasm] + Putrescine [periplasm] → H+ [cytosol] + Putrescine [cytosol]
   Genes: WP_019617649.1

70. Salmochelin S4 transport via ABC system periplasm
   ATP [cytosol] + H2O [cytosol] + Salmochelin-S4 [cytosol] → ADP [cytosol] + H+ [cytosol] + Phosphate [cytosol] + Salmochelin-S4 [periplasm]
   Genes: WP_019619146.1

71. Shikimate transport in via proton symport (periplasm)
   H+ [periplasm] + Shikimate [periplasm] → H+ [cytosol] + Shikimate [cytosol]
   Genes: WP_051082921.1

72. L-threonine efflux transport via proton antiport (periplasm)
   L-Threonine [cytosol] + H+ [periplasm] → H+ [cytosol] + L-Threonine [periplasm]
   Genes: WP_051082784.1

73. Uracil transport in via proton symport (periplasm)
   H+ [periplasm] + Uracil [periplasm] → H+ [cytosol] + Uracil [cytosol]
   Genes: WP_019619243.1

74. L-arginine transport via ABC system (periplasm), EC 3.6.3.21
   ATP [cytosol] + H2O [cytosol] + L-Arginine [periplasm] → ADP [cytosol] + L-Arginine [cytosol] + H+ [cytosol] + Phosphate [cytosol]
   Genes: WP_019618656.1 and WP_026339883.1

75. L-arginine transport out via proton antiport (cytoplasm to periplasm)
   L-Arginine [cytosol] + H+ [periplasm] → H+ [cytosol] + L-Arginine [periplasm]
   Genes: WP_019618317.1

76. Arsenate reversible transport via symport (periplasm)
   H+ [periplasm] + Arsenate [periplasm] ⇌ Arsenate [cytosol] + H+ [cytosol]

77. Arsenate transporter via sodium antiport (periplasm)
   Arsenate [cytosol] + Sodium [periplasm] → Sodium [cytosol] + Arsenate [periplasm]
   Genes: WP_019619871.1

78. Iron (II) transport via ABC system (GTP) (periplasm)
   GTP [cytosol] + H2O [cytosol] + Fe2+ [periplasm] → Fe2+ [cytosol] + GDP [cytosol] + H+ [cytosol] + Phosphate [cytosol]
   Genes: WP_019617682.1

79. Iron(II) transport out via antiport (periplasm)
   Fe2+ [cytosol] + H+ [periplasm] + Potassium [periplasm] → H+ [cytosol] + Potassium [cytosol] + Fe2+ [periplasm]

80. Glutathione export via ABC system (cytoplasm to periplasm)
   ATP [cytosol] + Reduced glutathione [cytosol] + H2O [cytosol] → ADP [cytosol] + H+ [cytosol] + Phosphate [cytosol] + Reduced glutathione [periplasm]
   Genes: WP_019618845.1

81. Reduced glutathione via ABC system (periplasm)
   ATP [cytosol] + H2O [cytosol] + Reduced glutathione [periplasm] → ADP [cytosol] + Reduced glutathione [cytosol] + H+ [cytosol] + Phosphate [cytosol]
   Genes: (WP_019617945.1 and WP_019619005.1 and WP_019619006.1 and WP_019619166.1) or (WP_019618768.1 and WP_019619005.1 and WP_019619006.1 and WP_019619166.1)

82. Lactose transport via proton aniport (periplasm)
   Lactose [cytosol] + H+ [periplasm] → H+ [cytosol] + Lactose [periplasm]
   Genes: WP_019618968.1

83. Lactose transport via proton symport (periplasm)
   H+ [periplasm] + Lactose [periplasm] ⇌ H+ [cytosol] + Lactose [cytosol]

84. L-lysine transport via ABC system (periplasm), EC 3.6.3.21
   ATP [cytosol] + H2O [cytosol] + L-Lysine [periplasm] → ADP [cytosol] + H+ [cytosol] + L-Lysine [cytosol] + Phosphate [cytosol]
   Genes: WP_019618656.1 and WP_026339883.1

85. L-lysine transport out via proton antiport (cytoplasm to periplasm)
   L-Lysine [cytosol] + H+ [periplasm] → H+ [cytosol] + L-Lysine [periplasm]
   Genes: WP_019618317.1 or WP_083919612.1

86. Melibiose transport in via symport (periplasm)
   H+ [periplasm] + Melibiose [periplasm] → H+ [cytosol] + Melibiose [cytosol]

87. Melibiose transport in via antiport (periplasm)
   Melibiose [cytosol] + H+ [periplasm] → H+ [cytosol] + Melibiose [periplasm]
   Genes: WP_019618968.1